# Protein homeostasis > proteolysis > metallopeptidase activities > carboxypeptidase activities

Organism: Beta vulgaris subsp. vulgaris
Source: MapMan bin assignment (MapMan store resource 534)

Protein homeostasis > proteolysis > metallopeptidase activities > carboxypeptidase activities > M14-class carboxypeptidase (2):
- bv1_021230_jkur
- bv7_158640_xdgs

Protein homeostasis > proteolysis > metallopeptidase activities > carboxypeptidase activities > M14-class carboxypeptidase (SOL) (1):
bv1_012210_jywg

Protein homeostasis > proteolysis > metallopeptidase activities > carboxypeptidase activities > M28-class carboxypeptidase (3):
- bv3_059610_xefd
- bv6_150960_turt
- bv_009830_rhjw

Identifier: 19.4.5.7
Parent bin: Protein homeostasis > proteolysis > metallopeptidase activities
Child terms with annotated genes: Protein homeostasis > proteolysis > metallopeptidase activities > carboxypeptidase activities > M14-class carboxypeptidase (2); Protein homeostasis > proteolysis > metallopeptidase activities > carboxypeptidase activities > M14-class carboxypeptidase (SOL) (1); Protein homeostasis > proteolysis > metallopeptidase activities > carboxypeptidase activities > M28-class carboxypeptidase (3)
